S-adenosylmethioninamine biosynthesis in Marinisporobacter balticus

Class: Amine and polyamine biosynthesis. Proteins placed by automatic annotation (unreviewed entries).

Sub-pathway: S-adenosylmethioninamine from S-adenosyl-L-methionine
Step 1 of 1: adenosylmethionine decarboxylase (EC 4.1.1.50). Genes: speD (EV214_12722, A0A4R2KDG9)
  S-adenosyl-L-methionine + H(+) = S-adenosyl 3-(methylsulfanyl)propylamine + CO2 [RHEA:15981]
